Organism: Saccharomyces cerevisiae

Inferred computationally, by protein orthology, from the curated human pathway; names of forms and residue numbers follow that pathway's proteins.

Steps (the source gives no order):

Step 1. RHOT1 hydrolyzes GTP
RHOT1:GTP [mitochondrial outer membrane] + H2O [cytosol] => Pi [cytosol] + RHOT1:GDP [mitochondrial outer membrane]
Enzyme or catalyst: RHOT1:GTP [mitochondrial outer membrane], GTPase activity (EC 3.6.5.-)
Where:
  RHOT1:GTP = complex of GTP, RHOT1 (GEM1)
  RHOT1:GDP = complex of GDP, RHOT1 (GEM1)
References, PMID: 30513825

Step 2. RHOT1 binds effectors at the mitochondrial outer membrane
RHOT1:GTP + Homologues of MYO19 => RHOT1:GTP:RHOT1 effectors
Takes place in: mitochondrial outer membrane
Where:
  Homologues of MYO19 = any of MYO19 (MYO2), MYO19 (MYO4)
  RHOT1:GTP:RHOT1 effectors = complex of RHOT1:GTP, Homologues of MYO19
References, PMID: 16630562, 19103291, 30111583

Genes (3): GEM1, MYO2, MYO4

These steps make up the pathway: RHOT1 GTPase cycle
Reactome R-SCE-9013425

Part of: Miro GTPase Cycle

References, PMID: 22619228, 30513825, 29364559, 23732472, 29222186, 24256248, 31454517, 31303019, 31894645, 26707701, 31562315